DTTP biosynthesis in Thermoflexibacter ruber

Class: Pyrimidine metabolism. Proteins placed by automatic annotation (unreviewed entries).

Member: thymidylate synthase (EC 2.1.1.45). Genes: thyA (SAMN04488541_105111, A0A1I2JLQ3)
  dUMP + (6R)-5,10-methylene-5,6,7,8-tetrahydrofolate = 7,8-dihydrofolate + dTMP [RHEA:12104]
